RNA processing > RNA modification > pseudouridylation > tRNA pseudouridine synthase (TruB)
Chenopodium quinoa, MapMan bin assignment (PLAZA 5.0)

Identifier: 16.5.3.2
Parent bin: RNA processing > RNA modification > pseudouridylation

Genes assigned to this bin (2):
- AUR62028415
- LOC110704010 (uncharacterized LOC110704010)
